A KEGG organism pathway
Organism: Symmachiella dynata (Prokaryotes > Bacteria > Planctomycetota > Symmachiella)
The steps and any description are KEGG's general ones. This genome's genes are matched to them by orthology.

## Reaction sequence 1
1. UMP <=> UDP. ATP + UMP <=> ADP + UDP (R00158, EC 2.7.4.22). Catalysed by uridylate kinase: pyrH (Mal52_45490).
2. UDP <=> UTP. ATP + UDP <=> ADP + UTP (R00156, EC 2.7.4.6). Catalysed by nucleoside-diphosphate kinase: ndk (Mal52_36720).
3. UTP => CTP. ATP + UTP + Ammonia <=> ADP + Orthophosphate + CTP (R00571, EC 6.3.4.2). Catalysed by CTP synthase: pyrG (Mal52_46230). Alternatively: ATP + UTP + L-Glutamine + H2O <=> ADP + Orthophosphate + CTP + L-Glutamate (R00573, EC 6.3.4.2). Catalysed by CTP synthase: pyrG.
4. CTP <=> CDP. ATP + CDP <=> ADP + CTP (R00570, EC 2.7.4.6). Catalysed by nucleoside-diphosphate kinase: ndk.

## Reaction sequence 2 (genes listed for only part of it)
1. UDP => dUDP. dUDP + Thioredoxin disulfide + H2O <=> Thioredoxin + UDP (R02018, EC 1.17.4.1). Catalysed by ribonucleoside-diphosphate reductase alpha chain: nrdJ (Mal52_55360).
2. dUDP <=> dUTP. ATP + dUDP <=> ADP + dUTP (R02331, EC 2.7.4.6). Catalysed by nucleoside-diphosphate kinase: ndk.
3. dUTP => dUMP. Reaction R02100. No gene is listed for this step.
4. dUMP => dTMP. 5,10-Methylenetetrahydrofolate + dUMP + NADPH + H+ <=> Tetrahydrofolate + dTMP + NADP+ (R06613, EC 2.1.1.148). Catalysed by thymidylate synthase (FAD): thyX (Mal52_03480).
5. dTMP => dTDP. ATP + dTMP <=> ADP + dTDP (R02094, EC 2.7.4.9). Catalysed by dTMP kinase: tmk (Mal52_10790).
6. dTDP <=> dTTP. ATP + dTDP <=> ADP + dTTP (R02093, EC 2.7.4.6). Catalysed by nucleoside-diphosphate kinase: ndk.

## Reaction sequence 3
1. ADP => dADP. dADP + Thioredoxin disulfide + H2O <=> Thioredoxin + ADP (R02017, EC 1.17.4.1). Catalysed by ribonucleoside-diphosphate reductase alpha chain: nrdJ.
2. dADP => dATP. ATP + dADP <=> ADP + dATP (R01137, EC 2.7.4.6). Catalysed by nucleoside-diphosphate kinase: ndk.
3. New starting compound: GDP => dGDP. dGDP + Thioredoxin disulfide + H2O <=> GDP + Thioredoxin (R02019, EC 1.17.4.1). Catalysed by ribonucleoside-diphosphate reductase alpha chain: nrdJ.
4. dGDP => dGTP. ATP + dGDP <=> ADP + dGTP (R01857, EC 2.7.4.6). Catalysed by nucleoside-diphosphate kinase: ndk.
5. New starting compound: CDP => dCDP. dCDP + Thioredoxin disulfide + H2O <=> Thioredoxin + CDP (R02024, EC 1.17.4.1). Catalysed by ribonucleoside-diphosphate reductase alpha chain: nrdJ.
6. dCDP <=> dCTP. ATP + dCDP <=> ADP + dCTP (R02326, EC 2.7.4.6). Catalysed by nucleoside-diphosphate kinase: ndk.
7. New starting compound: UDP => dUDP. Reaction R02018 (nrdJ), as in step 1 of reaction sequence 2.
8. dUDP <=> dUTP. Reaction R02331 (ndk), as in step 2 of reaction sequence 2.

## Further reactions
* L-Glutamine => Carbamoyl phosphate. 2 ATP + L-Glutamine + HCO3- + H2O <=> 2 ADP + Orthophosphate + L-Glutamate + Carbamoyl phosphate (R00575, EC 6.3.5.5). Catalysed by carbamoyl-phosphate synthase large subunit: carB (Mal52_49310); carbamoyl-phosphate synthase small subunit: carA (Mal52_49040).
* Carbamoyl phosphate => N-Carbamoyl-L-aspartate. Carbamoyl phosphate + L-Aspartate <=> Orthophosphate + N-Carbamoyl-L-aspartate (R01397, EC 2.1.3.2). Catalysed by aspartate carbamoyltransferase catalytic subunit: pyrB (Mal52_52120).
* N-Carbamoyl-L-aspartate <=> (S)-Dihydroorotate. (S)-Dihydroorotate + H2O <=> N-Carbamoyl-L-aspartate (R01993, EC 3.5.2.3). Catalysed by dihydroorotase: Mal52_05160, pyrC_1 (Mal52_50950), pyrC_2 (Mal52_52130).
* (S)-Dihydroorotate <=> Orotate. (S)-Dihydroorotate + NAD+ <=> Orotate + H+ + NADH (R01869, EC 1.3.1.14). Catalysed by dihydroorotate dehydrogenase electron transfer subunit: pyrK (Mal52_29770); dihydroorotate dehydrogenase (NAD+) catalytic subunit: pyrD (Mal52_23110).
* Orotate + 5-Phospho-alpha-D-ribose 1-diphosphate <=> Orotidine 5'-phosphate. Orotidine 5'-phosphate + Diphosphate <=> Orotate + 5-Phospho-alpha-D-ribose 1-diphosphate (R01870, EC 2.4.2.10). Catalysed by orotate phosphoribosyltransferase: pyrE (Mal52_12820).
* UMP => Uridine. UMP + H2O <=> Uridine + Orthophosphate (R00963, EC 3.1.3.5). Catalysed by 5'-nucleotidase: yutF (Mal52_28570); 5'/3'-nucleotidase: surE_1 (Mal52_24330), surE_2 (Mal52_61860).
* dUMP => dUDP. ATP + dUMP <=> ADP + dUDP (R02098, EC 2.7.4.9). Catalysed by dTMP kinase: tmk.
* dUMP => Deoxyuridine. dUMP + H2O <=> Deoxyuridine + Orthophosphate (R02102, EC 3.1.3.5). Catalysed by 5'-nucleotidase: yutF; 5'/3'-nucleotidase: surE_1, surE_2.
* dTMP => Thymidine. dTMP + H2O <=> Thymidine + Orthophosphate (R01569, EC 3.1.3.5). Catalysed by 5'-nucleotidase: yutF; 5'/3'-nucleotidase: surE_1, surE_2.
* dTTP => dTMP. dTTP + H2O <=> dTMP + Diphosphate (R11323, EC 3.6.1.9, 3.6.1.-). Catalysed by nucleoside triphosphate diphosphatase: mazG (Mal52_18460); nucleoside triphosphate pyrophosphatase: yhdE (Mal52_49300).
* UTP => UMP. UTP + H2O <=> UMP + Diphosphate (R00662, EC 3.6.1.9, 3.6.1.-). Catalysed by nucleoside triphosphate diphosphatase: mazG; nucleoside triphosphate pyrophosphatase: yhdE.
* CTP => CMP. CTP + H2O <=> CMP + Diphosphate (R00515, EC 3.6.1.9, 3.6.1.-). Catalysed by nucleoside triphosphate diphosphatase: mazG; nucleoside triphosphate pyrophosphatase: yhdE.
* Cytosine => Uracil. Cytosine + H2O <=> Uracil + Ammonia (R00974, EC 3.5.4.1). Catalysed by cytosine/creatinine deaminase: tadA_2 (Mal52_41430).
* CMP => Cytidine. CMP + H2O <=> Cytidine + Orthophosphate (R00511, EC 3.1.3.5). Catalysed by 5'-nucleotidase: yutF; 5'/3'-nucleotidase: surE_1, surE_2.
* CMP <=> CDP. ATP + CMP <=> ADP + CDP (R00512, EC 2.7.4.25). Catalysed by CMP/dCMP kinase: cmk (Mal52_29420).
* dCMP => Deoxycytidine. dCMP + H2O <=> Deoxycytidine + Orthophosphate (R01664, EC 3.1.3.5). Catalysed by 5'-nucleotidase: yutF; 5'/3'-nucleotidase: surE_1, surE_2.
* dCMP <=> dCDP. ATP + dCMP <=> ADP + dCDP (R01665, EC 2.7.4.25). Catalysed by CMP/dCMP kinase: cmk.
* 2'-Deoxy-5-hydroxymethylcytidine-5'-diphosphate => 2'-Deoxy-5-hydroxymethylcytidine-5'-triphosphate. 2'-Deoxy-5-hydroxymethylcytidine-5'-diphosphate + ATP <=> 2'-Deoxy-5-hydroxymethylcytidine-5'-triphosphate + ADP (R00139, EC 2.7.4.6). Catalysed by nucleoside-diphosphate kinase: ndk.
* dCTP => dUTP. dCTP + H2O <=> dUTP + Ammonia (R02325, EC 3.5.4.13). Catalysed by dCTP deaminase: dcd (Mal52_14060).
* 5-Methylcytosine => Thymine. 5-Methylcytosine + H2O <=> Thymine + Ammonia (R01411, EC 3.5.4.1). Catalysed by cytosine/creatinine deaminase: tadA_2.
* 3'-UMP => Uridine. 3'-UMP + H2O <=> Uridine + Orthophosphate (R01877, EC 3.1.3.6). Catalysed by 5'/3'-nucleotidase: surE_1, surE_2.
* 3'-CMP => Cytidine. 3'-CMP + H2O <=> Cytidine + Orthophosphate (R02370, EC 3.1.3.6). Catalysed by 5'/3'-nucleotidase: surE_1, surE_2.

The pathway described above: Pyrimidine metabolism - Symmachiella dynata
KEGG pathway sdyn00240
Class: Metabolism > Nucleotide metabolism

## Modules complete in this genome
* Pyrimidine ribonucleotide biosynthesis, UMP => UDP/UTP,CDP/CTP (M00052)
